Thiamine metabolism - Roseateles depolymerans
KEGG pathway rdp00730
Organism: Roseateles depolymerans (Prokaryotes > Bacteria > Betaproteobacteria > Roseateles)
Derived from the reference map by orthology, which does not show that the pathway is active here.
Class: Metabolism > Metabolism of cofactors and vitamins

Thiamine biosynthesis, prokaryotes, AIR (+ DXP/glycine) => TMP/TPP (module M00895, partly present):
Step 1: Sulfur-carrier protein => Adenylyl-[sulfur-carrier protein]. Reaction R07459. No gene is listed for this step.
Step 2: Adenylyl-[sulfur-carrier protein] => Thiocarboxy-[sulfur-carrier protein]. Reaction R07461. No gene is listed for this step.
Step 3: New starting compound: Glycine => Iminoglycine. Glycine + Oxygen <=> Iminoglycine + Hydrogen peroxide (R07463, EC 1.4.3.19). Catalysed by glycine oxidase: RD2015_4363.
Step 4: 1-Deoxy-D-xylulose 5-phosphate + Iminoglycine + Thiocarboxy-[sulfur-carrier protein] => 2-[(2R,5Z)-2-Carboxy-4-methylthiazol-5(2H)-ylidene]ethyl phosphate. 1-Deoxy-D-xylulose 5-phosphate + Iminoglycine + Thiocarboxy-[sulfur-carrier protein] <=> 2-[(2R,5Z)-2-Carboxy-4-methylthiazol-5(2H)-ylidene]ethyl phosphate + Sulfur-carrier protein + 2 H2O (R10247, EC 2.8.1.10). Catalysed by thiazole synthase: RD2015_4365.
Step 5: 2-[(2R,5Z)-2-Carboxy-4-methylthiazol-5(2H)-ylidene]ethyl phosphate => 2-(2-Carboxy-4-methylthiazol-5-yl)ethyl phosphate. Reaction R09977. No gene is listed for this step.
Step 6: New starting compound: Aminoimidazole ribotide => 4-Amino-2-methyl-5-(phosphooxymethyl)pyrimidine. Aminoimidazole ribotide + S-Adenosyl-L-methionine <=> 4-Amino-2-methyl-5-(phosphooxymethyl)pyrimidine + 5'-Deoxyadenosine + L-Methionine + Formate + CO (R03472, EC 4.1.99.17). Catalysed by phosphomethylpyrimidine synthase: RD2015_4362.
Step 7: 4-Amino-2-methyl-5-(phosphooxymethyl)pyrimidine => 4-Amino-5-hydroxymethyl-2-methylpyrimidine diphosphate. ATP + 4-Amino-2-methyl-5-(phosphooxymethyl)pyrimidine <=> ADP + 4-Amino-5-hydroxymethyl-2-methylpyrimidine diphosphate (R04509, EC 2.7.4.7). Catalysed by hydroxymethylpyrimidine/phosphomethylpyrimidine kinase: RD2015_4132; hydroxymethylpyrimidine kinase / phosphomethylpyrimidine kinase / thiamine-phosphate diphosphorylase: RD2015_4366.
Step 8: 4-Amino-5-hydroxymethyl-2-methylpyrimidine diphosphate + 2-(2-Carboxy-4-methylthiazol-5-yl)ethyl phosphate => Thiamin monophosphate. 4-Amino-5-hydroxymethyl-2-methylpyrimidine diphosphate + 2-(2-Carboxy-4-methylthiazol-5-yl)ethyl phosphate <=> Thiamin monophosphate + Diphosphate + CO2 (R10712, EC 2.5.1.3). Catalysed by hydroxymethylpyrimidine kinase / phosphomethylpyrimidine kinase / thiamine-phosphate diphosphorylase: RD2015_4366.
Step 9: Thiamin monophosphate => Thiamin diphosphate. ATP + Thiamin monophosphate <=> ADP + Thiamin diphosphate (R00617, EC 2.7.4.16). Catalysed by thiamine-monophosphate kinase: RD2015_4577.

Thiamine salvage pathway, HMP/HET => TMP (module M00899, partly present):
Step 1: 5-(2-Hydroxyethyl)-4-methylthiazole => 4-Methyl-5-(2-phosphooxyethyl)thiazole. Reaction R04448. No gene is listed for this step.
Step 2: New starting compound: 4-Amino-5-hydroxymethyl-2-methylpyrimidine => 4-Amino-2-methyl-5-(phosphooxymethyl)pyrimidine. ATP + 4-Amino-5-hydroxymethyl-2-methylpyrimidine <=> ADP + 4-Amino-2-methyl-5-(phosphooxymethyl)pyrimidine (R03471, EC 2.7.1.49). Catalysed by hydroxymethylpyrimidine/phosphomethylpyrimidine kinase: RD2015_4132; hydroxymethylpyrimidine kinase / phosphomethylpyrimidine kinase / thiamine-phosphate diphosphorylase: RD2015_4366.
Step 3: 4-Amino-2-methyl-5-(phosphooxymethyl)pyrimidine => 4-Amino-5-hydroxymethyl-2-methylpyrimidine diphosphate. Reaction R04509 (RD2015_4132, RD2015_4366), as in step 7 of module M00895.
Step 4: 4-Amino-5-hydroxymethyl-2-methylpyrimidine diphosphate + 4-Methyl-5-(2-phosphooxyethyl)thiazole => Thiamin monophosphate. 4-Amino-5-hydroxymethyl-2-methylpyrimidine diphosphate + 4-Methyl-5-(2-phosphooxyethyl)thiazole <=> Diphosphate + Thiamin monophosphate (R03223, EC 2.5.1.3). Catalysed by hydroxymethylpyrimidine kinase / phosphomethylpyrimidine kinase / thiamine-phosphate diphosphorylase: RD2015_4366.

Further reactions:
- Thiamin monophosphate => Thiamine. Thiamin monophosphate + H2O <=> Thiamine + Orthophosphate (R02135, EC 3.1.3.1, 3.1.3.100). Catalysed by alkaline phosphatase: RD2015_4370; ribosome biogenesis GTPase / thiamine phosphate phosphatase: RD2015_3559.
- Thiamin diphosphate => Thiamin monophosphate. Thiamin diphosphate + H2O <=> Thiamin monophosphate + Orthophosphate (R00615, EC 3.6.1.-). Catalysed by ribosome biogenesis GTPase / thiamine phosphate phosphatase: RD2015_3559.
- Thiamin diphosphate => Thiamin triphosphate. Thiamin diphosphate + ADP <=> Thiamin triphosphate + AMP (R11319, EC 2.7.4.3). Catalysed by adenylate kinase: RD2015_3314.
- D-Glyceraldehyde 3-phosphate + Pyruvate => 1-Deoxy-D-xylulose 5-phosphate. Pyruvate + D-Glyceraldehyde 3-phosphate <=> 1-Deoxy-D-xylulose 5-phosphate + CO2 (R05636, EC 2.2.1.7). Catalysed by 1-deoxy-D-xylulose-5-phosphate synthase: RD2015_1650.
- [Enzyme]-cysteine + L-Cysteine => [Enzyme]-S-sulfanylcysteine. [Enzyme]-cysteine + L-Cysteine <=> [Enzyme]-S-sulfanylcysteine + L-Alanine (R07460, EC 2.8.1.7). Catalysed by cysteine desulfurase: RD2015_2009, RD2015_660.

Compounds on the reference map, across all species:
NAD+; Pyridoxal phosphate; Pyruvate; Glycine; Thiamin diphosphate; L-Tyrosine; L-Cysteine; D-Glyceraldehyde 3-phosphate; Thiamine; Thiamin monophosphate; 4-Amino-5-hydroxymethyl-2-methylpyrimidine; Thiamine acetic acid; Thiamin triphosphate; Aminoimidazole ribotide; 5-(2-Hydroxyethyl)-4-methylthiazole; 4-Methyl-5-(2-phosphooxyethyl)thiazole; 4-Amino-2-methyl-5-(phosphooxymethyl)pyrimidine; 4-Amino-5-hydroxymethyl-2-methylpyrimidine diphosphate; Thiamine aldehyde; 1-Deoxy-D-xylulose 5-phosphate; Iminoglycine; Sulfur-carrier protein; [Enzyme]-cysteine; [Enzyme]-S-sulfanylcysteine; Adenylyl-[sulfur-carrier protein]; Thiocarboxy-[sulfur-carrier protein]; N-Formyl-4-amino-5-aminomethyl-2-methylpyrimidine; 2-[(2R,5Z)-2-Carboxy-4-methylthiazol-5(2H)-ylidene]ethyl phosphate; 2-(2-Carboxy-4-methylthiazol-5-yl)ethyl phosphate; 4-Amino-5-aminomethyl-2-methylpyrimidine; ADP-5-ethyl-4-methylthiazole-2-carboxylate

Related pathways:
- Glycolysis / Gluconeogenesis; Purine metabolism; Glycine, serine and threonine metabolism; Cysteine and methionine metabolism; Phenylalanine, tyrosine and tryptophan biosynthesis; Vitamin B6 metabolism
